Taurine and hypotaurine metabolism - Rickettsia conorii
KEGG pathway rco00430
Organism: Rickettsia conorii (Prokaryotes > Bacteria > Alphaproteobacteria > Rickettsia)
The steps and any description are KEGG's general ones. This genome's genes are matched to them by orthology.
Class: Metabolism > Metabolism of other amino acids

[Phosphate acetyltransferase-acetate kinase pathway, acetyl-CoA => acetate (module M00579, complete in this genome)]
Step 1: Acetyl-CoA <=> Acetyl phosphate. Acetyl-CoA + Orthophosphate <=> CoA + Acetyl phosphate (R00230, EC 2.3.1.8). Catalysed by phosphate acetyltransferase: RC0147.
Step 2: Acetyl phosphate <=> Acetate. ATP + Acetate <=> ADP + Acetyl phosphate (R00315, EC 2.7.2.1). Catalysed by acetate kinase: RC0148, RC0149, RC0150.

[Further reactions]
  L-Glutamate => 2-Oxoglutarate. L-Glutamate + NAD+ + H2O <=> 2-Oxoglutarate + Ammonia + NADH + H+ (R00243, EC 1.4.1.2). Catalysed by glutamate dehydrogenase: RC1174.

[Modules complete in this genome]
  Phosphate acetyltransferase-acetate kinase pathway, acetyl-CoA => acetate (M00579)
